Organism: Allosediminivita pacifica. Proteins placed by automatic annotation (unreviewed entries).

Sub-pathway: UDP from UMP (UMPK route)
Step 1 of 1: UMP kinase (EC 2.7.4.22). Genes: pyrH (C8N44_108132, A0A2T6AYG6)
  UMP + ATP = UDP + ADP [RHEA:24400]

Sub-pathway: CTP from UDP
Step 2 of 2: CTP synthase (glutamine hydrolyzing) (EC 6.3.4.2). Genes: pyrG (C8N44_106123, A0A2T6B156)
  UTP + L-glutamine + ATP + H2O = CTP + L-glutamate + ADP + phosphate + 2 H(+) [RHEA:26426]
  L-glutamine + H2O = L-glutamate + NH4(+) [RHEA:15889]
  UTP + NH4(+) + ATP = CTP + ADP + phosphate + 2 H(+) [RHEA:16597]

Pathway: CTP biosynthesis via de novo pathway (pyrimidine metabolism) in Allosediminivita pacifica.
